Folate biosynthesis - Trichogramma pretiosum
KEGG pathway tpre00790
Organism: Trichogramma pretiosum (Eukaryotes > Animals > Insects > Hymenoptera)
Projected from a reference pathway through KEGG orthologs, so not all of it need apply to this organism.
Class: Metabolism > Metabolism of cofactors and vitamins

Tetrahydrobiopterin biosynthesis, GTP => BH4 (module M00842, complete in this genome)
1. GTP => Formamidopyrimidine nucleoside triphosphate. GTP + H2O <=> Formamidopyrimidine nucleoside triphosphate (R00428, EC 3.5.4.16). Catalysed by GTP cyclohydrolase IA: Pu (106654179).
2. Formamidopyrimidine nucleoside triphosphate => 2,5-Diaminopyrimidine nucleoside triphosphate. Formamidopyrimidine nucleoside triphosphate + H2O <=> 2,5-Diaminopyrimidine nucleoside triphosphate + Formate (R05046, EC 3.5.4.16). Catalysed by GTP cyclohydrolase IA: Pu.
3. 2,5-Diaminopyrimidine nucleoside triphosphate <=> 2,5-Diamino-6-(5'-triphosphoryl-3',4'-trihydroxy-2'-oxopentyl)-amino-4-oxopyrimidine (R05048, EC 3.5.4.16). Catalysed by GTP cyclohydrolase IA: Pu.
4. 2,5-Diamino-6-(5'-triphosphoryl-3',4'-trihydroxy-2'-oxopentyl)-amino-4-oxopyrimidine => 7,8-Dihydroneopterin 3'-triphosphate. 7,8-Dihydroneopterin 3'-triphosphate + H2O <=> 2,5-Diamino-6-(5'-triphosphoryl-3',4'-trihydroxy-2'-oxopentyl)-amino-4-oxopyrimidine (R04639, EC 3.5.4.16). Catalysed by GTP cyclohydrolase IA: Pu.
5. 7,8-Dihydroneopterin 3'-triphosphate => 6-Pyruvoyltetrahydropterin. 7,8-Dihydroneopterin 3'-triphosphate <=> 6-Pyruvoyltetrahydropterin + Triphosphate (R04286, EC 4.2.3.12). Catalysed by 6-pyruvoyltetrahydropterin/6-carboxytetrahydropterin synthase: purple (106658675).
6. 6-Pyruvoyltetrahydropterin => Tetrahydrobiopterin. Tetrahydrobiopterin + 2 NADP+ <=> 6-Pyruvoyltetrahydropterin + 2 NADPH + 2 H+ (R08208, EC 1.1.1.153). Catalysed by sepiapterin reductase: 106652470, Sptr (106652649).

Molybdenum cofactor biosynthesis, GTP => molybdenum cofactor (module M00880, complete in this genome)
1. GTP => (8S)-3',8-Cyclo-7,8-dihydroguanosine 5'-triphosphate. GTP + S-Adenosyl-L-methionine + Reduced acceptor <=> (8S)-3',8-Cyclo-7,8-dihydroguanosine 5'-triphosphate + 5'-Deoxyadenosine + L-Methionine + Acceptor (R09394, EC 4.1.99.22). Catalysed by GTP 3',8-cyclase / cyclic pyranopterin monophosphate synthase: Mocs1 (106650465).
2. (8S)-3',8-Cyclo-7,8-dihydroguanosine 5'-triphosphate => Precursor Z. (8S)-3',8-Cyclo-7,8-dihydroguanosine 5'-triphosphate + H2O <=> Precursor Z + Diphosphate (R11372, EC 4.6.1.17). Catalysed by GTP 3',8-cyclase / cyclic pyranopterin monophosphate synthase: Mocs1.
3. Precursor Z => Molybdopterin. Precursor Z + 2 Thiocarboxy-[sulfur-carrier protein] <=> Molybdopterin + 2 Sulfur-carrier protein (R09395, EC 2.8.1.12). Catalysed by molybdopterin synthase catalytic subunit: Mocs2B (106658036).
4. Molybdopterin => Adenylated molybdopterin. ATP + Molybdopterin <=> Diphosphate + Adenylated molybdopterin (R09726, EC 2.7.7.75). Catalysed by gephyrin: cin (106654358).
5. Adenylated molybdopterin => Molybdoenzyme molybdenum cofactor. Adenylated molybdopterin + Molybdate <=> Molybdoenzyme molybdenum cofactor + AMP + H2O (R09735, EC 2.10.1.1). Catalysed by gephyrin: cin.

Tetrahydrofolate biosynthesis, GTP => THF (module M00126, partly present)
1. GTP => Formamidopyrimidine nucleoside triphosphate. Reaction R00428 (Pu), as in step 1 of module M00842.
2. Formamidopyrimidine nucleoside triphosphate => 2,5-Diaminopyrimidine nucleoside triphosphate. Reaction R05046 (Pu), as in step 2 of module M00842.
3. 2,5-Diaminopyrimidine nucleoside triphosphate => 2,5-Diamino-6-(5'-triphosphoryl-3',4'-trihydroxy-2'-oxopentyl)-amino-4-oxopyrimidine. Reaction R05048 (Pu), as in step 3 of module M00842.
4. 2,5-Diamino-6-(5'-triphosphoryl-3',4'-trihydroxy-2'-oxopentyl)-amino-4-oxopyrimidine => 7,8-Dihydroneopterin 3'-triphosphate. Reaction R04639 (Pu), as in step 4 of module M00842.
5. 7,8-Dihydroneopterin 3'-triphosphate => Dihydroneopterin phosphate. Reaction R04638. No gene is listed for this step.
6. Dihydroneopterin phosphate => 7,8-Dihydroneopterin. Reaction R04621. No gene is listed for this step.
* Alternative to steps 5-6: 7,8-Dihydroneopterin 3'-triphosphate => 7,8-Dihydroneopterin. 7,8-Dihydroneopterin 3'-triphosphate + 3 H2O <=> 7,8-Dihydroneopterin + 3 Orthophosphate (R04620, EC 3.1.3.1). Catalysed by alkaline phosphatase: Alp12 (106659116), 106649868.
7. 7,8-Dihydroneopterin => 6-(Hydroxymethyl)-7,8-dihydropterin. Reaction R03504. No gene is listed for this step.
8. 6-(Hydroxymethyl)-7,8-dihydropterin => 6-Hydroxymethyl-7,8-dihydropterin diphosphate. Reaction R03503. No gene is listed for this step.
9. From the product of step 7: 6-(Hydroxymethyl)-7,8-dihydropterin => Dihydropteroate. Reaction R03066. No gene is listed for this step.
10. From the product of step 8: 6-Hydroxymethyl-7,8-dihydropterin diphosphate => Dihydropteroate. Reaction R03067. No gene is listed for this step.
11. Dihydropteroate => Dihydrofolate. ATP + Dihydropteroate + L-Glutamate <=> ADP + Orthophosphate + Dihydrofolate (R02237, EC 6.3.2.17). Catalysed by folylpolyglutamate synthase: Fpgs1 (106656195).
12. Dihydrofolate <=> Tetrahydrofolate. Tetrahydrofolate + NAD+ <=> Dihydrofolate + NADH + H+ (R00936, EC 1.5.1.3). Catalysed by dihydrofolate reductase: Dhfr (106660386). Alternatively: Tetrahydrofolate + NADP+ <=> Dihydrofolate + NADPH + H+ (R00939, EC 1.5.1.3). Catalysed by dihydrofolate reductase: Dhfr.

Further reactions
* 7,8-Dihydroneopterin 3'-triphosphate => 6-Carboxy-5,6,7,8-tetrahydropterin. 7,8-Dihydroneopterin 3'-triphosphate + H2O <=> 6-Carboxy-5,6,7,8-tetrahydropterin + Acetaldehyde + Triphosphate (R09959, EC 4.1.2.50). Catalysed by 6-pyruvoyltetrahydropterin/6-carboxytetrahydropterin synthase: purple.
* Dihydrofolate <=> Folate. Dihydrofolate + NAD+ <=> Folate + NADH + H+ (R02235, EC 1.5.1.3). Catalysed by dihydrofolate reductase: Dhfr.
* Folate => Tetrahydrofolate. Tetrahydrofolate + 2 NAD+ <=> Folate + 2 NADH + 2 H+ (R00937, EC 1.5.1.3). Catalysed by dihydrofolate reductase: Dhfr.
* Tetrahydrofolate <=> THF-L-glutamate. ATP + Tetrahydrofolate + L-Glutamate <=> ADP + Orthophosphate + THF-L-glutamate (R00942, EC 6.3.2.17). Catalysed by folylpolyglutamate synthase: Fpgs1.
* Folate => Tetrahydrofolate. Tetrahydrofolate + 2 NADP+ <=> Folate + 2 NADPH + 2 H+ (R00940, EC 1.5.1.3). Catalysed by dihydrofolate reductase: Dhfr.
* Dihydrofolate <=> Folate. Dihydrofolate + NADP+ <=> Folate + NADPH + H+ (R02236, EC 1.5.1.3). Catalysed by dihydrofolate reductase: Dhfr.
* 6-Pyruvoyltetrahydropterin => Pyrimidodiazepine. Pyrimidodiazepine + Glutathione disulfide + H2O <=> 6-Pyruvoyltetrahydropterin + 2 Glutathione (R03984, EC 1.5.4.1). Catalysed by pyrimidodiazepine synthase: 106652488.
* 6-Pyruvoyltetrahydropterin => 6-Lactoyl-5,6,7,8-tetrahydropterin. 6-Lactoyl-5,6,7,8-tetrahydropterin + NADP+ <=> 6-Pyruvoyltetrahydropterin + NADPH + H+ (R04285, EC 1.1.1.21). Catalysed by aldehyde reductase: 106656243, 106659593, 106656070, 106656109, 106656241, 106656242, 106656244.
* 6-Lactoyl-5,6,7,8-tetrahydropterin => Tetrahydrobiopterin. Tetrahydrobiopterin + NADP+ <=> 6-Lactoyl-5,6,7,8-tetrahydropterin + NADPH + H+ (R01813, EC 1.1.1.153). Catalysed by sepiapterin reductase: 106652470, Sptr.
* Tetrahydrobiopterin => 4a-Hydroxytetrahydrobiopterin. L-Phenylalanine + Tetrahydrobiopterin + Oxygen <=> L-Tyrosine + 4a-Hydroxytetrahydrobiopterin (R07211, EC 1.14.16.1). Catalysed by phenylalanine-4-hydroxylase: Hn (106648612).
* 4a-Hydroxytetrahydrobiopterin => Dihydrobiopterin. 4a-Hydroxytetrahydrobiopterin <=> Dihydrobiopterin + H2O (R04734, EC 4.2.1.96). Catalysed by 4a-hydroxytetrahydrobiopterin dehydratase: Pcd (106659947).
* Dihydrobiopterin <=> Tetrahydrobiopterin. Dihydrobiopterin + NADH + H+ <=> Tetrahydrobiopterin + NAD+ (R01793, EC 1.5.1.34). Catalysed by dihydropteridine reductase: Dhpr (106649013).
* Tetrahydrobiopterin => 4a-Hydroxytetrahydrobiopterin. L-Tyrosine + Tetrahydrobiopterin + Oxygen <=> 3,4-Dihydroxy-L-phenylalanine + 4a-Hydroxytetrahydrobiopterin (R07212, EC 1.14.16.2). Catalysed by tyrosine 3-monooxygenase: ple (106652462).
* Tetrahydrobiopterin => 4a-Hydroxytetrahydrobiopterin. L-Tryptophan + Tetrahydrobiopterin + Oxygen <=> 5-Hydroxy-L-tryptophan + 4a-Hydroxytetrahydrobiopterin (R07213, EC 1.14.16.4). Catalysed by tryptophan 5-monooxygenase: Trhn (106653657).
* Dihydrobiopterin <=> Tetrahydrobiopterin. Dihydrobiopterin + NADPH + H+ <=> Tetrahydrobiopterin + NADP+ (R01794, EC 1.5.1.34). Catalysed by dihydropteridine reductase: Dhpr.
* 7,8-Dihydrobiopterin => Tetrahydrobiopterin. Tetrahydrobiopterin + NADP+ <=> 7,8-Dihydrobiopterin + NADPH + H+ (R11765, EC 1.5.1.3). Catalysed by dihydrofolate reductase: Dhfr.
* Sepiapterin => 7,8-Dihydrobiopterin. 7,8-Dihydrobiopterin + NADP+ <=> Sepiapterin + NADPH + H+ (R02975, EC 1.1.1.153). Catalysed by sepiapterin reductase: 106652470, Sptr.
* 6-Pyruvoyltetrahydropterin => 6-(1'-Hydroxy-2'-oxopropyl)-tetrahydropterin. 6-(1'-Hydroxy-2'-oxopropyl)-tetrahydropterin + NADP+ <=> 6-Pyruvoyltetrahydropterin + NADPH + H+ (R11763, EC 1.1.1.153). Catalysed by sepiapterin reductase: 106652470, Sptr.
* 6-(1'-Hydroxy-2'-oxopropyl)-tetrahydropterin => Tetrahydrobiopterin. Tetrahydrobiopterin + NADP+ <=> 6-(1'-Hydroxy-2'-oxopropyl)-tetrahydropterin + NADPH + H+ (R11764, EC 1.1.1.21). Catalysed by aldehyde reductase: 106656243, 106659593, 106656070, 106656109, 106656241, 106656242, 106656244.
* Molybdoenzyme molybdenum cofactor => Thio-molybdenum cofactor. Molybdoenzyme molybdenum cofactor + L-Cysteine + Reduced acceptor + H+ <=> Thio-molybdenum cofactor + L-Alanine + H2O + Acceptor (R11583, EC 2.8.1.9). Catalysed by molybdenum cofactor sulfurtransferase: mal (106651372).
* THF-polyglutamate <=> THF-polyglutamate. ATP + THF-polyglutamate(n) + L-Glutamate <=> ADP + Orthophosphate + THF-polyglutamate(n+1) (R04241, EC 6.3.2.17). Catalysed by folylpolyglutamate synthase: Fpgs1.
* THF-polyglutamate => Tetrahydrofolate. THF-polyglutamate + (n-1) H2O <=> Tetrahydrofolate + (n-1) L-Glutamate (R04242, EC 3.4.19.9). Catalysed by gamma-glutamyl hydrolase: 106650503.

Modules complete in this genome
* Tetrahydrobiopterin biosynthesis, GTP => BH4 (M00842)
* Molybdenum cofactor biosynthesis, GTP => molybdenum cofactor (M00880)
